soybean saponin I biosynthesis

Organism: Daucus carota subsp. Sativus
Source: CarrotCyc enzyme list, placed on PMN pathways by enzyme name (computationally predicted pathway/genome database)

Steps:
1. (3S)-2,3-epoxy-2,3-dihydrosqualene => β-amyrin (EC 5.4.99.39; RXN-7570)
   enzyme: beta-amyrin synthase, encoded by DCAR_017441, DCAR_024626, DCAR_017440, DCAR_031237
2. β-amyrin + a reduced two electron carrier + dioxygen => 24-hydroxy-β-amyrin + an oxidized electron carrier + H2O (EC 1.14.99.43; RXN-8082)
   enzyme: beta-amyrin-hydroxylase, encoded by DCAR_023159
3. H+ + 24-hydroxy-β-amyrin + NADPH + dioxygen => soyasapogenol B + NADP+ + H2O (EC 1.14.13; RXN-8085)
   no enzyme is linked to this step in the database
4. H+ + β-amyrin + NADPH + dioxygen => sophoradiol + NADP+ + H2O (EC 1.14.13; RXN-8083)
   no enzyme is linked to this step in the database
   follows step 1
5. sophoradiol + a reduced two electron carrier + dioxygen => soyasapogenol B + an oxidized electron carrier + H2O (EC 1.14.99.43; RXN-8084)
   enzyme: sophoradiol 24-hydroxylase, encoded by DCAR_023159
6. UDP-α-D-glucuronate + soyasapogenol B => H+ + UDP + soyasapogenol B-3-O-β-glucuronide (EC 2.4.1.262; RXN-8086)
   no enzyme is linked to this step in the database
   follows step 3
7. UDP-α-D-galactose + soyasapogenol B-3-O-β-glucuronide => H+ + UDP + soyasaponin III (EC 2.4.1.272; RXN-12319)
   enzyme: soyasapogenol B glucuronide galactosyltransferase, encoded by DCAR_009015, DCAR_009014
8. UDP-β-L-rhamnose + soyasaponin III => H+ + UDP + soyasaponin I (EC 2.4.1.273; RXN-12320)
   enzyme: soyasaponin III rhamnosyltransferase, encoded by DCAR_021393, DCAR_021606, DCAR_005724, DCAR_014179, DCAR_015281, DCAR_021607

Genes (13): DCAR_017441, DCAR_024626, DCAR_017440, DCAR_031237, DCAR_023159, DCAR_009015, DCAR_009014, DCAR_021393, DCAR_021606, DCAR_005724, DCAR_014179, DCAR_015281, DCAR_021607

Identifier: PWY-5203
Pathway class: Triterpenoid Biosynthesis
Linked pathways: (3S)-2,3-epoxy-2,3-dihydrosqualene -> α-amyrin biosynthesis -> lupeol biosynthesis -> epoxysqualene biosynthesis
Evidence in the reference record: computational

Summary (from the reference record of this pathway):
General background: Saponins are glycosides of triterpenoid (this pathway) or steroidal aglycones (phytosterol biosynthesis (plants)) with a varying number of sugar side chains. Saponins are especially enriched in plant epidermal cells forming a protective surfactant that forms a soapy froth when mixed with water [PMID 12188349]. Found among a wide variety of plants legumes constitute a major source of saponins [PMID 12644640]. The saponins isolated from soybean and other legumes, also referred to as soyasaponins, are derived from triterpenoid aglycones such as soyasapogenol A, B, E, medicagenic acid, hederagenin and bayogenin which have been identified through metabolic profiling [PMID 11830145]. Saponins possess a number of biological activities that have been intensively investigated over the last few decades. Extracts of plants rich on saponins have been demonstrated to have allelopathic, antiflammatory, hemolytic, cholesterol lowering [PMID 10540988] and anticancer properties [PMID 15134504] but are also known to reduce the digestibility in ruminants [PMID 8726748] [PMID 10552705] and to be generally toxic to cold blooded animals and insects. The diversity in conjugation of saponins increases the biological activity of those compounds compared to their aglycone (sapogenin) complements [PMID 11344312]. In addition, saponin has been successfully tested as a cleaning agent for remediation of heavy metal contaminated soils [PMID 12365835]. However, the physiological significance of saponins in plants remains poorly understood and requires further research. About the pathway: The first committed step in the biosynthesis of triterpenoid saponins is the cyclization of 2,3-oxidosqualene, a common intermediate in the biosynthesis of terpenoids that marks both a branching point for phytosterols and triterpenoid biosyntheses [PMID 11510484] and primary (sterols) and secondary (triterpenoids) metabolism [PMID 9746369]. The reaction is carried out by a specific oxidosqualene cyclase (OSC), i.e. β-amyrin synthase (bAS) that catalyzes the formation of β-amyrin and is inducible upon treatment with methyljasmonate [PMID 12721381]. β-amyrin is the central compound that represents another branch point in the saponin biosynthesis and can be converted into at least five different triterpenoid aglycones in legumes [PMID 12492844].The cyclization of 2,3-oxidosqualene can generate more than 80 different skeleton types leading to tetra- and pentacyclic compounds via multiple (8-10) asymmetric centres in one single enzymatic step [PMID 14751299]. That clearly indicates the high stereospecificity of the enzyme involved in a series of intermediate reactions which mechanism has been thoroughly investigated [PMID 9746369]. The further decoration of β-amyrin towards the synthesis of soyasaponins involves hydroxylation and glycosylation reactions. In analogy to a series of similar oxidative reactions involved in the biosynthesis of brassinosteroids (brassinosteroid biosynthesis I, brassinosteroid biosynthesis II) the involvement of cytochrome P450 dependent monooxygenases have been expected for the formation of soysaponin [PMID 12644640] [PMID 14751299]. Just recently the characterization of a 24-hydroxylase being able to hydroxylate both β-amyrin to form olean-12-ene-3beta,24-diol and sophoradiol to generate soyasapogenol B has been reported [PMID 16478469]. The other steps of the pathway (C-22-hydroxylation) leading to soyasapogenol and/or relevant intermediates are also anticipated to be carried out by cytochrome P450's. The remaining reaction of the pathway concerns the attachment of glucuronic acid to the sapogenin leading to the formation of soyasapogenol B-3-O-β-glucuronide, the first step in a series of glycosylations that have not yet been experimentally distinguished. The catalyzing enzyme UDP-glucuronic acid:soyasapogenol glucuronosyltransferase (UGASGT) has been isolated from Glycine max and remains so far the only characterized glycosylation enzyme in the saponin biosynthesis [PMID 12172845].
